Chorismate biosynthesis in Seongchinamella unica

Class: Metabolic intermediate biosynthesis. Proteins placed by automatic annotation (unreviewed entries).

Sub-pathway: chorismate from D-erythrose 4-phosphate and phosphoenolpyruvate
Step 1 of 7: 3-deoxy-7-phosphoheptulonate synthase (EC 2.5.1.54). Genes: E2F43_09640 (A0A4R5LS90), E2F43_08930 (A0A4R5LSE0), E2F43_04560 (A0A4R5LVM3)
  D-erythrose 4-phosphate + phosphoenolpyruvate + H2O = 7-phospho-2-dehydro-3-deoxy-D-arabino-heptonate + phosphate [RHEA:14717]
Step 2 of 7: 3-dehydroquinate synthase (EC 4.2.3.4). Genes: aroB (E2F43_04915, A0A4R5LX55)
  7-phospho-2-dehydro-3-deoxy-D-arabino-heptonate = 3-dehydroquinate + phosphate [RHEA:21968]
Step 3 of 7: 3-dehydroquinate dehydratase (EC 4.2.1.10). Genes: aroQ (E2F43_17855, A0A4R5LN37)
  3-dehydroquinate = 3-dehydroshikimate + H2O [RHEA:21096]
Step 4 of 7: shikimate dehydrogenase (NADP(+)) (EC 1.1.1.25). Genes: aroE (E2F43_06130, A0A4R5LWJ0)
  shikimate + NADP(+) = 3-dehydroshikimate + NADPH + H(+) [RHEA:17737]
Step 5 of 7: shikimate kinase (EC 2.7.1.71). Genes: aroK (E2F43_04920, A0A4R5LVT7), aroK (E2F43_06635, A0A4R5LWN7)
  shikimate + ATP = 3-phosphoshikimate + ADP + H(+) [RHEA:13121]
Step 6 of 7: 3-phosphoshikimate 1-carboxyvinyltransferase (EC 2.5.1.19). Genes: aroA (E2F43_08245, A0A4R5LS13)
  3-phosphoshikimate + phosphoenolpyruvate = 5-O-(1-carboxyvinyl)-3-phosphoshikimate + phosphate [RHEA:21256]
Step 7 of 7: chorismate synthase (EC 4.2.3.5). Genes: aroC (E2F43_09830, A0A4R5LSB6)
  5-O-(1-carboxyvinyl)-3-phosphoshikimate = chorismate + phosphate [RHEA:21020]
